Phenylalanine metabolism in Prevotella buccalis DNF00853
Subsystem of AGORA2 Prevotella buccalis DNF00853, a genome-scale metabolic model of Prevotella buccalis DNF00853, version 2.01. It holds 11 reactions and 10 genes.
Reactions are grouped by the subsystem they have in other AGORA2 strains.

1. 3-deoxy-D-arabino-heptulosonate 7-phosphate synthetase, EC 4.1.2.15
   D-Erythrose 4-phosphate + H2O + Phosphoenolpyruvate -> 2-Dehydro-3-deoxy-D-arabino-heptonate 7-phosphate + phosphate  (cytoplasm)
   Genes: HMPREF2137_RS10345 and unknown genes

2. 3-dehydroquinate synthase, EC 4.2.3.4
   2-Dehydro-3-deoxy-D-arabino-heptonate 7-phosphate -> 3-Dehydroquinate + phosphate  (cytoplasm)
   Genes: HMPREF2137_RS11360

3. 3-dehydroquinate dehydratase, irreversible, EC 4.2.1.10
   3-Dehydroquinate -> 3-Dehydroshikimate + H2O  (cytoplasm)
   Genes: HMPREF2137_RS06900

4. shikimate dehydrogenase, EC 1.1.1.25
   3-Dehydroshikimate + H+ + NADPH <-> NADP+ + Shikimate  (cytoplasm)
   Genes: HMPREF2137_RS08595

5. shikimate kinase, EC 2.7.1.71
   ATP + Shikimate -> ADP + H+ + Shikimate 5-phosphate  (cytoplasm)
   Genes: HMPREF2137_RS06465

6. 3-phosphoshikimate 1-carboxyvinyltransferase, EC 2.5.1.19
   Phosphoenolpyruvate + Shikimate 5-phosphate <-> 5-O-(1-Carboxyvinyl)-3-phosphoshikimate + phosphate  (cytoplasm)
   Genes: HMPREF2137_RS00415

7. chorismate synthase, EC 4.2.3.5
   5-O-(1-Carboxyvinyl)-3-phosphoshikimate -> chorismate + phosphate  (cytoplasm)
   Genes: HMPREF2137_RS03655

8. chorismate mutase, EC 5.4.99.5
   chorismate -> Prephenate  (cytoplasm)

9. L-arogenate:2-oxoglutarate aminotransferase, EC 2.6.1.57
   L-Arogenate + Oxaloacetate <-> L-aspartate + Prephenate  (cytoplasm)
   Genes: HMPREF2137_RS10350

10. prephenate dehydratase, EC 4.2.1.51
   H+ + Prephenate -> CO2 + H2O + keto-phenylpyruvate  (cytoplasm)
   Genes: HMPREF2137_RS10355

11. Phenylalanine Transaminase, EC 2.6.1.1, 2.6.1.42, 2.6.1.5, 2.6.1.57, 2.6.1.58, 2.6.1.9
   2-Oxoglutarate + L-phenylalanine <-> L-glutamate + keto-phenylpyruvate  (cytoplasm)
   Genes: HMPREF2137_RS10350 or (HMPREF2137_RS09180 and unknown gene)

Genes: HMPREF2137_RS03655, HMPREF2137_RS10345, HMPREF2137_RS11360, HMPREF2137_RS06900, HMPREF2137_RS10350, HMPREF2137_RS09180, HMPREF2137_RS10355, HMPREF2137_RS00415, HMPREF2137_RS08595, HMPREF2137_RS06465